Arsenic uptake and detoxification

Organism: Musa acuminata
Source: Plant Reactome R-MAC-9618218; GO: arsenate ion transmembrane transport (GO:1901684)

Inferred computationally, by protein orthology, from the curated rice pathway; names of forms and residue numbers follow that pathway's proteins.

Part of: Response to heavy metals

Steps (the source gives no order; links and order are inferred where one step's product is used by another):

Step 1: Arsenate import by PT1
arsenate [extracellular region] -> arsenate [cytosol]
Enzyme or catalyst: Ma05_g15460 [plasma membrane], arsenate ion transmembrane transporter activity
Where:
  arsenate = arsenic acid
Followed by: step 2

Step 2: Conversion of As(V) to As(III)
arsenate + GSH -> GSSG + arsenite(3-)
Takes place in: cytosol
Enzyme or catalyst: As(V) reductase, arsenate reductase (glutaredoxin) activity (EC 1.20.4.1)
Where:
  GSH = glutathionate(1-)
  GSSG = glutathione disulfide(2-)
  As(V) reductase = any of Ma05_g21270, Ma11_g01000
Followed by: step 3

Step 3: Arsenite export Lsi2
arsenite(3-) [cytosol] -> arsenite(3-) [extracellular region]
Enzyme or catalyst: Homologues of Lsi2 [plasma membrane], arsenite transmembrane transporter activity
Where:
  Homologues of Lsi2 = any of Ma02_g12370, Ma04_g32870
Followed by: step 4, step 5

Step 4: Arsenite import by aquaporins
arsenite(3-) [extracellular region] -> arsenite(3-) [cytosol]
Enzyme or catalyst: Aquaporins [plasma membrane], arsenite transmembrane transporter activity
Where:
  Aquaporins = any of Homologues of Lsi1, Homologues of NIP3;1, Ma11_g15220, Homologues of PIP2;6
  Homologues of Lsi1 = any of Ma05_g25720, Ma06_g04340, Ma09_g28090, Ma10_g29710
  Homologues of NIP3;1 = any of Ma09_g19260, Ma04_g23930
  Homologues of PIP2;6 = any of Ma02_g13080, Ma05_g11240, Ma04_g22160
Followed by: step 3

Step 5: Arsenite import by NRAMP1
arsenite(3-) [extracellular region] -> arsenite(3-) [cytosol]
Enzyme or catalyst: Homologues of NRAMP1 [plasma membrane], arsenite transmembrane transporter activity
Where:
  Homologues of NRAMP1 = any of Ma05_g28320, Ma11_g13510, Ma11_g24700
Followed by: step 3

Step 6: DMAA import
DMAA [extracellular region] -> DMAA [cytosol]
Enzyme or catalyst: Homologues of Lsi1 [plasma membrane], obsolete inorganic molecular entity transmembrane transporter activity
Where:
  DMAA = dimethylarsinic acid

Step 7: MMAA import
MMAA [extracellular region] -> MMAA [cytosol]
Where:
  MMAA = methylarsonic acid

Step 8: Sequesteration of As(III)
As(III)-PC [cytosol] -> As(III)-PC [plant-type vacuole]
Enzyme or catalyst: Homologues of ABCC1 [plant-type vacuole membrane], ATPase-coupled arsenite transmembrane transporter activity (EC 7.3.2.7)
Where:
  As(III)-PC = complex of GSH, arsenite(3-)
  Homologues of ABCC1 = any of Ma08_g33580, Ma07_g03510

Members (20): Ma02_g12370, Ma02_g13080, Ma04_g22160, Ma04_g23930, Ma04_g32870, Ma05_g11240, Ma05_g15460, Ma05_g21270, Ma05_g25720, Ma05_g28320, Ma06_g04340, Ma07_g03510, Ma08_g33580, Ma09_g19260, Ma09_g28090, Ma10_g29710, Ma11_g01000, Ma11_g13510, Ma11_g15220, Ma11_g24700